MapMan bin: Vesicle trafficking > post-Golgi trafficking > vesicle tethering > RAB-GTPase activities > A-class RAB GTPase
Species: Oryza brachyantha
Database: MapMan bin assignment (PLAZA 5.0)
Identifier: 22.3.4.1.1
Parent bin: Vesicle trafficking > post-Golgi trafficking > vesicle tethering > RAB-GTPase activities

Genes assigned to this bin (16):
LOC102719684, LOC102707662, LOC102706755, LOC102717086, LOC102722437, LOC102715480, OB06G25700, LOC102722859, OB09G23740, LOC102710353, LOC102716456, LOC102711558, LOC102713810, LOC102699429, LOC102710588, LOC102701742
